L-isoleucine biosynthesis I (from threonine)

Organism: Phyllostachys edulis
Source: MosobambooCyc enzyme list, placed on PMN pathways by enzyme name (computationally predicted pathway/genome database)

Reaction steps:
1. L-threonine => (Z)-2-aminobutenoate + H2O (RXN-15122)
   enzyme: threonine deaminase, encoded by PH02Gene09903, PH02Gene35800, PH02Gene18456
2. (Z)-2-aminobutenoate => 2-iminobutanoate (RXN-15121; spontaneous)
3. 2-iminobutanoate + H2O => 2-oxobutanoate + ammonium (EC 3.5.99.10; RXN-15123; spontaneous)
   follows step 1
4. H+ + pyruvate + 2-oxobutanoate => (S)-2-aceto-2-hydroxybutanoate + CO2 (EC 2.2.1.6; ACETOOHBUTSYN-RXN)
   no enzyme is linked to this step in the database
   follows step 1
5. H+ + (S)-2-aceto-2-hydroxybutanoate + NADPH => (R)-2,3-dihydroxy-3-methylpentanoate + NADP+ (EC 1.1.1.86; ACETOOHBUTREDUCTOISOM-RXN)
   no enzyme is linked to this step in the database
6. (R)-2,3-dihydroxy-3-methylpentanoate => (3S)-3-methyl-2-oxopentanoate + H2O (EC 4.2.1.9; DIHYDROXYMETVALDEHYDRAT-RXN)
   no enzyme is linked to this step in the database
7. L-glutamate + (3S)-3-methyl-2-oxopentanoate => L-isoleucine + 2-oxoglutarate (EC 2.6.1.42; BRANCHED-CHAINAMINOTRANSFERILEU-RXN)
   no enzyme is linked to this step in the database

Genes (3): PH02Gene09903, PH02Gene35800, PH02Gene18456

Identifier: ILEUSYN-PWY
Pathway class: L-isoleucine Biosynthesis
Part of: superpathway of branched chain amino acid biosynthesis; superpathway of L-isoleucine biosynthesis I; superpathway of isoleucine and valine biosynthesis
Linked pathways: L-threonine -> L-threonine biosynthesis
Evidence in the reference record: experimental

Summary (from the reference record of this pathway):
All three branched-chain amino acids, leucine, isoleucine and valine, are essential amino acids, which human and animals must obtain from their diet. The biosynthesis pathways in plants are largely inferred from microbial pathways. Valine and leucine are both derived from pyruvate. Their biosynthesis shares the same initial steps. On the other hand, isoleucine is derived from threonine. However, the isoleucine biosynthesis pathway is almost parallel to valine biosynthesis, except for its first step which involves a threonine deaminase. These two pathways share four common enzymes, each enzyme has dual substrate specificity. Many steps in the branched-chain amino acid biosynthesis pathways are commercially significant targets for herbicides. They include threonine deaminase, acetolactate synthase, and ketol-acid reductoisomerase. This pathway occurs in plastids.
